phaeogem Pylaiella littoralis: 1,3-propanediol biosynthesis (engineered)
Organism: Pylaiella littoralis
6 reactions and 31 genes.

- D-glucopyranose + ATP → D-glucopyranose 6-phosphate + ADP + H+ in the cytosol. hexokinase, encoded by (P_littoralis_Contig4_109_3) or (P_littoralis_Contig30_113_1) or (P_littoralis_Contig254_8_2) or (P_littoralis_Contig130_65_1) or (P_littoralis_Contig57_54_1).
- α-D-glucose 6-phosphate ⇌ β-D-fructofuranose 6-phosphate in the cytosol. beta-D-Glucose 6-phosphate ketol-isomerase, encoded by (P_littoralis_Contig512_3_1) or (P_littoralis_Contig174_29_6) or (P_littoralis_Contig515_18_7) or (P_littoralis_Contig154_92_1).
- ATP + β-D-fructofuranose 6-phosphate → H+ + ADP + β-D-fructofuranose 1,6-bisphosphate in the cytosol. 6-phosphofructokinase, encoded by (P_littoralis_Contig2_224_2) or (P_littoralis_Contig9_244_4) or (P_littoralis_Contig13_107_3) or (P_littoralis_Contig406_58_2) or (P_littoralis_Contig27_48_1).
- β-D-fructofuranose 1,6-bisphosphate ⇌ D-glyceraldehyde 3-phosphate + glycerone phosphate in the cytosol. 1,6-Diphosphofructose aldolase, encoded by (P_littoralis_Contig391_48_1 and P_littoralis_Contig391_10_3) or (P_littoralis_Contig87_170_2) or (P_littoralis_Contig449_11_2) or (P_littoralis_Contig301_7_1) or (P_littoralis_Contig44_64_4) or (P_littoralis_Contig85_112_2) or (P_littoralis_Contig44_64_5) or (P_littoralis_Contig1_283_1) or (P_littoralis_Contig391_48_1) or (P_littoralis_Contig52_3_1) or (P_littoralis_Contig100_25_3).
- glycerone phosphate + NADH + H+ → NAD+ + sn-glycerol 3-phosphate in the cytosol. sn-Glycerol-3-phosphate:NAD+ 2-oxidoreductase, encoded by (P_littoralis_Contig298_20_7) or (P_littoralis_Contig738_6_1) or (P_littoralis_Contig263_21_6) or (P_littoralis_Contig56_136_1) or (P_littoralis_Contig56_139_1) or (P_littoralis_Contig738_6_1 and P_littoralis_Contig56_136_1).
- sn-glycerol 3-phosphate + H2O → glycerol + phosphate in the cytosol. Glycerol-3-phosphate phosphohydrolase, encoded by P_littoralis_Contig418_59_5.

Genes: P_littoralis_Contig298_20_7, P_littoralis_Contig738_6_1, P_littoralis_Contig263_21_6, P_littoralis_Contig56_136_1, P_littoralis_Contig56_139_1, P_littoralis_Contig2_224_2, P_littoralis_Contig9_244_4, P_littoralis_Contig13_107_3, P_littoralis_Contig406_58_2, P_littoralis_Contig27_48_1, P_littoralis_Contig391_48_1, P_littoralis_Contig391_10_3, P_littoralis_Contig87_170_2, P_littoralis_Contig449_11_2, P_littoralis_Contig301_7_1, P_littoralis_Contig44_64_4, P_littoralis_Contig85_112_2, P_littoralis_Contig44_64_5, P_littoralis_Contig1_283_1, P_littoralis_Contig52_3_1, P_littoralis_Contig100_25_3, P_littoralis_Contig4_109_3, P_littoralis_Contig30_113_1, P_littoralis_Contig254_8_2, P_littoralis_Contig130_65_1, P_littoralis_Contig57_54_1, P_littoralis_Contig512_3_1, P_littoralis_Contig174_29_6, P_littoralis_Contig515_18_7, P_littoralis_Contig154_92_1, P_littoralis_Contig418_59_5